One subsystem of EMBL GEMs Erwinia oleae DAPP PG531, a genome-scale metabolic model of Erwinia oleae DAPP PG531: 3 reactions and 2 genes.
The model file names no subsystems; reactions are grouped by the subsystem or pathway that their identifiers have in BiGG, VMH, KEGG or MetaCyc, so a group may be only a fragment of its pathway.

reaction | equation | compartment | EC | gene rule | PMID
4 carboxy 2 hydroxymuconate 6 semialdehyde dehydrogenase | H2O + NAD+ + 2-Hydroxy-5-carboxymethylmuconate-Semialdehyde => 2 H+ + NADH + 5-Carboxymethyl-2-hydroxymuconate | cytosol | 1.2.1.60 | - | -
2-hydroxyhepta-2,4-diene-1,7-dioate isomerase | 2-Hydroxyhepta-2-4-dienedioate <=> 2-Oxohept-3-ene-1,7-dioate | cytosol | - | WP_034915259.1 | -
2-oxo-hept-3-ene-1,7-dioate hydratase | H2O + 2-Oxohept-3-ene-1,7-dioate => 2,4-Dihydroxyhept-2-enedioate | cytosol | 4.2.1.- | WP_034947210.1 | -

Genes: WP_034915259.1, WP_034947210.1

Subsystem: Tyrosine metabolism